Organism: Populus trichocarpa
Source: PoplarCyc Gramene table (computationally predicted pathway/genome database)

Reaction steps:
1. D-glucopyranose 6-phosphate + NADP+ => 6-phospho D-glucono-1,5-lactone + NADPH + H+ (EC 1.1.1.49)
   enzyme: glucose-6-phosphate dehydrogenase, encoded by GDPS-49934, GDPS-53441, GDPS-49935, GDPS-49938, GDPS-49933, GDPS-49939, GDPS-49937, GDPS-47224, GDPS-47003, GDPS-48773, GDPS-51265, GDPS-47987, GDPS-50132
2. 6-phospho D-glucono-1,5-lactone + H2O => H+ + D-gluconate 6-phosphate (EC 3.1.1.31)
   enzyme: 6-phosphogluconolactonase, encoded by GDPS-51642, GDPS-51936, GDPS-48230, GDPS-50026, GDPS-47103, GDPS-50206
3. D-gluconate 6-phosphate + NAD(P)+ => D-ribulose 5-phosphate + CO2 + NAD(P)H (EC 1.1.1.351)
   enzyme: phosphogluconate dehydrogenase (decarboxylating), encoded by GDPS-48718, GDPS-54008, GDPS-53180, GDPS-48933, GDPS-52255, GDPS-49591, GDPS-49245

Genes (26): GDPS-49934, GDPS-53441, GDPS-49935, GDPS-49938, GDPS-49933, GDPS-49939, GDPS-49937, GDPS-47224, GDPS-47003, GDPS-48773, GDPS-51265, GDPS-47987, GDPS-50132, GDPS-51642, GDPS-51936, GDPS-48230, GDPS-50026, GDPS-47103, GDPS-50206, GDPS-48718, GDPS-54008, GDPS-53180, GDPS-48933, GDPS-52255, GDPS-49591, GDPS-49245

This is the pathway pentose phosphate pathway (oxidative branch)

Identifier: OXIDATIVEPENT-PWY
Pathway class: Pentose Phosphate Pathways
Linked pathways: D-ribulose 5-phosphate -> pentose phosphate pathway (non-oxidative branch); D-gluconate 6-phosphate -> Entner-Doudoroff shunt
Evidence in the reference record: experimental

Summary (from the reference record of this pathway):
General Information: The pentose phosphate pathway is an alternative way of oxidizing glucose. This oxidation is coupled with NADPH synthesis. The pathway has two primary reaction sequences: the pentose phosphate pathway (oxidative branch) I and the pentose phosphate pathway (non-oxidative branch). In the former (the branch represented here), β-D-glucose 6-phosphate is oxidized to D-ribulose 5-phosphate; this step is the source of reducing equivalents for biosynthesis reactions in the shape of NADPH. The subsequent non-oxidative portion represents a series of transaldolase and transketolase reactions, in which D-ribulose 5-phosphate is converted into β-D-fructofuranose 6-phosphate and D-glyceraldehyde 3-phosphate. As a result this pathway is a source of reducing power and is also important for the conversion of hexoses to pentoses. This pathway is usually understood to be cytosolic. However, it was shown in spinach that the complete set of pentose phosphate pathway enzymes could be found in the chloroplasts of leaf cells, whereas only enzymes covering the first two steps of the pathway could be found in the cytosol [PMID 12228497].
